Organism: Xenopus tropicalis

Inferred computationally, by protein orthology, from the curated human pathway; names of forms and residue numbers follow that pathway's proteins.

Steps (the source gives no order):

1. MAOA inhibitors bind MAOA:FAD
Reaction: MAOA:FAD [mitochondrial outer membrane] + MAOA Inhibitors [cytosol] → MAOA:FAD:MAOA Inhibitors [mitochondrial outer membrane]
Where:
  MAOA:FAD = complex of MAOA (maob), FAD(3-)
  MAOA Inhibitors = any of GNF-Pf-695, pirlindole, Parnate®, selegiline, toloxatone, isocarboxazid, bifemelane
  GNF-Pf-695 = moclobemide [Guide to Pharmacology:7428]
  pirlindole = pirlindole [Guide to Pharmacology:6638]
  Parnate® = tranylcypromine [Guide to Pharmacology:5281]
  selegiline = selegiline [Guide to Pharmacology:6639]
  toloxatone = toloxatone [PubChem Compound:34521]
  isocarboxazid = isocarboxazid [Guide to Pharmacology:7204]
  bifemelane = bifemelane [Guide to Pharmacology:11742]
  MAOA:FAD:MAOA Inhibitors = complex of MAOA:FAD, MAOA Inhibitors
References, PMID: 21200377, 26316187, 21680183, 15110846, 8875133, 1705137, 18426226, 31045589, 9564636

2. MAOA:FAD oxidatively deaminates of 5HT
Reaction: 5HT + H2O + O2 → H2O2 + NH4+ + 5HIALD
Location: cytosol
Catalyst: MAOA:FAD [mitochondrial outer membrane], primary methylamine oxidase activity (EC 1.4.3.21)
Where:
  5HT = serotonin(1+)
  5HIALD = (5-hydroxyindol-3-yl)acetaldehyde
References, PMID: 2764901, 6408492
Follows, from another pathway: SERT mediates serotonin uptake

Genes (1): maob

Pathway: Biogenic amines are oxidatively deaminated to aldehydes by MAOA and MAOB
Reactome R-XTR-141333; GO: xenobiotic metabolic process (GO:0006805)

Parent pathway: Amine Oxidase reactions

References, PMID: 9443166, 11468017